Amino sugar and nucleotide sugar metabolism in unclassified Lachnospiraceae (metagenomic species pangenome msp_0332)
Subsystem of Gut microbiome atlas model msp_0332, a genome-scale metabolic model of unclassified Lachnospiraceae (metagenomic species pangenome msp_0332). It holds 18 reactions.
The model file names no subsystems; reactions are grouped by the subsystem or pathway that their identifiers have in BiGG, VMH, KEGG or MetaCyc, so a group may be only a fragment of its pathway.

1. Hexosaminidase, EC 3.2.1.52
   H2O + Chitobiose -> 2 N-Acetyl-D-glucosamine  (cytosol)

2. N-Acetylneuraminate pyruvate-lyase (pyruvate-phosphorylating), EC 2.5.1.56, 4.1.3.19
   H2O + Phosphoenolpyruvate + N-Acetyl-D-mannosamine -> Phosphate + H+ + Neu5Ac  (cytosol)

3. CTP:N-acylneuraminate cytidylyltransferase, EC 2.7.7.43
   CTP + Neu5Ac -> PPi + CMP-N-acetylneuraminate  (cytosol)

4. D-Glucosamine 1-phosphate 1,6-phosphomutase, EC 5.4.2.10, 5.4.2.2
   D-Glucosamine1-phosphate <-> D-Glucosamine phosphate  (cytosol)

5. D-Glucosamine-6-phosphate ketol-isomerase(deaminating), EC 3.5.99.6
   H2O + D-Glucosamine phosphate <-> NH3 + D-fructose-6-phosphate  (cytosol)

6. Acetyl-CoA:D-glucosamine-6-phosphate N-acetyltransferase, EC 2.3.1.4
   Acetyl-CoA + D-Glucosamine phosphate -> CoA + H+ + N-Acetyl-D-glucosamine 6-phosphate  (cytosol)

7. N-Acetyl-D-glucosamine-6-phosphate amidohydrolase, EC 3.5.1.25
   H2O + N-Acetyl-D-glucosamine 6-phosphate -> Acetate + D-Glucosamine phosphate  (cytosol)

8. CDP-4-dehydro-3,6-dideoxy-D-glucose:NAD+ 3-oxydoreductase, EC 1.17.1.1
   NADH + H+ + CDP-4-dehydro-6-deoxy-D-glucose -> H2O + NAD + CDP-4-dehydro-3,6-dideoxy-D-glucose  (cytosol)

9. CDP-4-dehydro-3,6-dideoxy-D-glucose:NADP+ 3-oxydoreductase, EC 1.17.1.1
   NADPH + H+ + CDP-4-dehydro-6-deoxy-D-glucose -> H2O + NADP + CDP-4-dehydro-3,6-dideoxy-D-glucose  (cytosol)

10. CTP:N-acylneuraminate cytidylyltransferase, EC 2.7.7.43
   CTP + NeuNGc -> PPi + CMP-NeuNGc  (cytosol)

11. N-Acetylneuraminate 9-phosphate pyruvate-lyase, EC 2.5.1.56, 2.5.1.57
   H2O + Phosphoenolpyruvate + N-Acetylmannosamine 6-phosphate -> Phosphate + H+ + N-Acetylneuraminate 9-phosphate  (cytosol)

12. Acetyl-CoA:D-glucosamine-1-phosphate N-acetyltransferase, EC 2.3.1.157, 2.3.1.4
   Acetyl-CoA + D-Glucosamine1-phosphate -> CoA + H+ + N-Acetyl-D-glucosamine1-phosphate  (cytosol)

13. UTP:N-acetyl-alpha-D-glucosamine-1-phosphate uridylyltransferase, EC 2.7.7.23
   UTP + N-Acetyl-D-glucosamine1-phosphate <-> PPi + UDP-N-acetylglucosamine  (cytosol)

14. Phosphoenolpyruvate:UDP-N-acetyl-D-glucosamine, EC 2.5.1.7
   UDP-N-acetylglucosamine + Phosphoenolpyruvate <-> Phosphate + H+ + UDP-N-acetylglucosamine enolpyruvate  (cytosol)

15. UDP-N-acetylmuramate:NADP+ oxidoreductase, EC 1.1.1.158
   NADH + H+ + UDP-N-acetylglucosamine enolpyruvate -> NAD + UDP-MurNAc  (cytosol)

16. UDP-N-acetylmuramate:NADP+ oxidoreductase, EC 1.1.1.158
   NADPH + H+ + UDP-N-acetylglucosamine enolpyruvate -> NADP + UDP-MurNAc  (cytosol)

17. rxn07474, EC 2.6.1.-
   2-Oxoglutarate + UDP-L-Ara4N -> L-Glutamate + UDP-L-Ara4O  (cytosol)

18. rxn07476, EC 2.7.8.-
   Undecaprenylphosphate + UDP-L-Ara4FN <-> UDP + Undecaprenyl phosphate alpha-L-Ara4FN  (cytosol)